A KEGG organism pathway
Organism: Lottia gigantea (owl limpet) (Eukaryotes > Animals > other Protostomes > Mollusks)
The steps and any description are KEGG's general ones. This genome's genes are matched to them by orthology.

## Interactions and regulation (reference wiring, genes placed by orthology)
  LOTGIDRAFT_190753 [NCBP1] binds LOTGIDRAFT_186993 [NCBP2].
  LOTGIDRAFT_133654 [NUDT21] binds LOTGIDRAFT_161356 [CPSF6_7]/LOTGIDRAFT_179298 [CPSF6_7].
  LOTGIDRAFT_226039 [CLP1] binds LOTGIDRAFT_170803 [PCF11].
  The complex of LOTGIDRAFT_228669 [FIP1L1] + LOTGIDRAFT_188747 [CPSF3] + LOTGIDRAFT_219936 [CPSF2]/LOTGIDRAFT_234977 [CPSF2] + LOTGIDRAFT_128853 [CPSF1] + LOTGIDRAFT_135458 [CPSF4] binds the complex of LOTGIDRAFT_125354 [PFS2] + LOTGIDRAFT_231033 [WDR82] + LOTGIDRAFT_66922 [MPE1] + LOTGIDRAFT_192316 [PPP1C]/LOTGIDRAFT_196113 [PPP1C]/LOTGIDRAFT_200510 [PPP1C] + LOTGIDRAFT_236282 [SSU72].
  LOTGIDRAFT_232475 [NXF] binds LOTGIDRAFT_136198 [NXT1_2].
  LOTGIDRAFT_215976 [SYMPK] binds the complex of LOTGIDRAFT_209676 [CSTF1] + LOTGIDRAFT_236052 [CSTF3].
  LOTGIDRAFT_115157 [MSI]/LOTGIDRAFT_128010 [MSI]/LOTGIDRAFT_149981 [MSI] binds LOTGIDRAFT_137449 [PABPC]/LOTGIDRAFT_199286 [PABPC].
  LOTGIDRAFT_216289 [ETF1] binds the complex of LOTGIDRAFT_139905 [UPF2] + LOTGIDRAFT_235411 [UPF3].
  The complex of LOTGIDRAFT_139905 [UPF2] + LOTGIDRAFT_235411 [UPF3] binds LOTGIDRAFT_200201 [ERF3].
  LOTGIDRAFT_200201 [ERF3] binds LOTGIDRAFT_137449 [PABPC]/LOTGIDRAFT_199286 [PABPC].
  LOTGIDRAFT_229624 [SMG1] binds LOTGIDRAFT_184125 [PPP2C] group (LOTGIDRAFT_184125 [PPP2C], LOTGIDRAFT_219170 [PPP2R1], LOTGIDRAFT_191583 [PPP2R2], LOTGIDRAFT_110627 [PPP2R3], LOTGIDRAFT_125808 [PPP2R3], LOTGIDRAFT_133243 [PPP2R5], LOTGIDRAFT_201847 [PPP2R5]).
  LOTGIDRAFT_184125 [PPP2C] group binds LOTGIDRAFT_232390 [SMG5] and LOTGIDRAFT_225561 [SMG6].
  LOTGIDRAFT_142523 [HBS1] binds LOTGIDRAFT_208023 [PELO].

## Genes
  LOTGIDRAFT_190753: hypothetical protein [K12882]
  LOTGIDRAFT_186993: hypothetical protein [K12883]
  LOTGIDRAFT_235411: hypothetical protein [K14328]
  LOTGIDRAFT_126420: hypothetical protein [K12876]
  LOTGIDRAFT_219308: hypothetical protein [K12877]
  LOTGIDRAFT_237809: hypothetical protein [K14323]
  LOTGIDRAFT_225283: hypothetical protein [K13025; EC 5.6.2.7]
  LOTGIDRAFT_183100: hypothetical protein [K14324]
  LOTGIDRAFT_235540: hypothetical protein [K13114]
  LOTGIDRAFT_156651: hypothetical protein [K14325]
  LOTGIDRAFT_236479: hypothetical protein [K18655; EC 5.6.2.7]
  LOTGIDRAFT_209149: hypothetical protein [K18723]
  LOTGIDRAFT_232475: hypothetical protein [K14284]
  LOTGIDRAFT_136198: hypothetical protein [K14285]
  LOTGIDRAFT_225638: hypothetical protein [K12812; EC 5.6.2.7]
  LOTGIDRAFT_205412: hypothetical protein [K14294]
  LOTGIDRAFT_213204: hypothetical protein [K13917; EC 2.7.7.50, 3.6.1.74]
  LOTGIDRAFT_122655: hypothetical protein [K00565; EC 2.1.1.56]
  LOTGIDRAFT_113626: hypothetical protein [K23600]
  LOTGIDRAFT_236864: hypothetical protein [K23600]
  LOTGIDRAFT_96385: hypothetical protein [K14396]
  LOTGIDRAFT_133654: hypothetical protein [K14397]
  LOTGIDRAFT_161356: hypothetical protein [K14398]
  LOTGIDRAFT_179298: hypothetical protein [K14398]
  LOTGIDRAFT_110940: hypothetical protein [K14376; EC 2.7.7.19]
  LOTGIDRAFT_226039: hypothetical protein [K14399; EC 2.7.1.78]
  LOTGIDRAFT_170803: hypothetical protein [K14400]
  LOTGIDRAFT_128853: hypothetical protein [K14401]
  LOTGIDRAFT_219936: hypothetical protein [K14402]
  LOTGIDRAFT_234977: hypothetical protein [K14402]
  LOTGIDRAFT_188747: hypothetical protein [K14403; EC 3.1.27.-]
  LOTGIDRAFT_135458: hypothetical protein [K14404]
  LOTGIDRAFT_228669: hypothetical protein [K14405]
  LOTGIDRAFT_66922: hypothetical protein [K15541]
  LOTGIDRAFT_125354: hypothetical protein [K15542]
  LOTGIDRAFT_231033: hypothetical protein [K14962]
  LOTGIDRAFT_192316: hypothetical protein [K06269; EC 3.1.3.16]
  LOTGIDRAFT_196113: hypothetical protein [K06269; EC 3.1.3.16]
  LOTGIDRAFT_200510: hypothetical protein [K06269; EC 3.1.3.16]
  LOTGIDRAFT_236282: hypothetical protein [K15544; EC 3.1.3.16]
  LOTGIDRAFT_209676: hypothetical protein [K14406]
  LOTGIDRAFT_236052: hypothetical protein [K14408]
  LOTGIDRAFT_215976: hypothetical protein [K06100]
  LOTGIDRAFT_115157: hypothetical protein [K14411]
  LOTGIDRAFT_128010: hypothetical protein [K14411]
  LOTGIDRAFT_149981: hypothetical protein [K14411]
  LOTGIDRAFT_137449: hypothetical protein [K13126]
  LOTGIDRAFT_199286: hypothetical protein [K13126]
  LOTGIDRAFT_216289: hypothetical protein [K03265]
  LOTGIDRAFT_200201: hypothetical protein [K03267]
  LOTGIDRAFT_139905: hypothetical protein [K14327]
  LOTGIDRAFT_229624: hypothetical protein [K08873; EC 2.7.11.1]
  LOTGIDRAFT_232390: hypothetical protein [K11125]
  LOTGIDRAFT_225561: hypothetical protein [K11124; EC 3.1.-.-]
  LOTGIDRAFT_184125: hypothetical protein [K04382; EC 3.1.3.16]
  LOTGIDRAFT_219170: hypothetical protein [K03456]
  LOTGIDRAFT_191583: hypothetical protein [K04354]
  LOTGIDRAFT_110627: hypothetical protein [K11583]
  LOTGIDRAFT_125808: hypothetical protein [K11583]
  LOTGIDRAFT_133243: hypothetical protein [K11584]
  LOTGIDRAFT_201847: hypothetical protein [K11584]
  LOTGIDRAFT_142523: hypothetical protein [K14416]
  LOTGIDRAFT_208023: hypothetical protein [K06965]

The pathway described above: mRNA surveillance pathway - Lottia gigantea (owl limpet)
KEGG pathway lgi03015
Class: Genetic Information Processing > Translation
